Organism: Elaeis guineensis
Source: OilpalmCyc enzyme list, placed on PMN pathways by enzyme name (computationally predicted pathway/genome database)

Steps:
1. L-glutamate + H+ => 4-aminobutanoate + CO2 (EC 4.1.1.15)
   enzyme: glutamate decarboxylase A, encoded by p5.00_sc00133_p0062, p5.00_sc00066_p0022, p5.00_sc00004_p0309
2. 4-aminobutanoate + 2-oxoglutarate => succinate semialdehyde + L-glutamate (EC 2.6.1.19)
   enzyme: 4-aminobutyrate aminotransferase, encoded by p5.00_sc00010_p0131
3. H+ + NADPH + succinate semialdehyde => NADP+ + 4-hydroxybutanoate (EC 1.1.1)
   enzyme: succinate semialdehyde reductase (NADPH), encoded by p5.00_sc00192_p0024, p5.00_sc00006_p0186
4. 4-aminobutanoate + pyruvate => succinate semialdehyde + L-alanine (EC 2.6.1.96)
   enzyme: gamma aminobutyrate transaminase, encoded by p5.00_sc00010_p0131
   follows step 1
5. succinate semialdehyde + H2O + NAD+ => succinate + NADH + 2 H+ (EC 1.2.1.24)
   enzyme: succinate semialdehyde dehydrogenase (NAD+), encoded by p5.00_sc00578_p0012, p5.00_sc00042_p0155
   follows step 2

Genes (8): p5.00_sc00133_p0062, p5.00_sc00066_p0022, p5.00_sc00004_p0309, p5.00_sc00010_p0131, p5.00_sc00192_p0024, p5.00_sc00006_p0186, p5.00_sc00578_p0012, p5.00_sc00042_p0155

The pathway described above is: L-glutamate degradation IV

Identifier: PWY-4321
Synonyms: GABA shunt; 4-aminobutyrate shunt; γ-aminobutyrate shunt
Pathway class: L-glutamate Degradation
Evidence in the reference record: computational

Summary (from the reference record of this pathway):
4-aminobutanoate (GABA) is the major inhibitory neurotransmitter in the mammalian brain. Recent findings suggest that GABA has a role as a signal molecule in plants as well [PMID 15003233]. In both animals and plants GABA is produced by the cytosolic enzyme glutamate decarboxylase. GABA is degraded to succinate by the enzymes γ-aminobutyrate transaminase and NAD-dependent succinate semialdehyde dehydrogenase. The transamination of (GABA) with 2-oxoglutarate to form succinate semialdehyde was first discovered in mammalian brain [PMID 13044808]. The action of these three enzymes combined defines a short pathway known as the GABA shunt, since it channels glutamate into the the TCA cycle I (prokaryotic) bypassing two steps of that cycle. This eukaryotic pathway starts at the cytosol, where GABA is formed from glutamate. GABA then enters the mytochondrion, where the other two enzymes operate [PMID 15003233]. An alternative route of converting succinic semialdehyde is via the cytosolic enzyme γ-hydroxybutyrate dehydrogenase. The role of the alternative product 4-hydroxybutyrate in plants is unclear. While mammals only have 2-oxoglutarate-dependent GABA-transaminase (see GABA shunt), both 2-oxoglutarate-dependent and pyruvate-dependent GABA-transaminase activities have been detected in crude plant extracts. The physiological roles and significance of this pathway include: 1) Assimilates carbons from glutamate to succinate which then enters the TCA cycle and thus functions as part of the mechanism plants use to maintain the carbon-nitrogen balance; 2) Protects plants from oxidative stress by providing the mitochondrial respiratory chain with NADH and succinate, generated in the succinic semialdehyde dehydrogenase reaction; 3) Glutamate decarboxylase (GAD) is activated by acidic pH, and that the reaction catalyzed by GAD removes protons suggesting the pathway may also regulate the cytosolic pH balance; 4) The intermediate metabolite γ-aminobutyrate (GABA) is speculated to function as a nitrogen storage form, a deterrent of plant pathogen, an osmo-regulator, and a plant signal molecule involved in pollen tube growth. For a comprehensive review see [PMID 15003233].
